Organism: Pasteurella multocida sub multocida Pm70, genome GCF_000006825.1 (Gammaproteobacteria); 7 of 9 orthologous groups of one pathway present.

- UbiC, Chorismate lyase (COG3161; EC 4.1.3.40): PM_RS04750 (WP_010906917.1, 170 aa)
- UbiA, 4-hydroxybenzoate polyprenyltransferase (COG0382; EC 2.5.1.39): PM_RS09130 (WP_005718855.1, 290 aa)
- UbiD, 3-polyprenyl-4-hydroxybenzoate decarboxylase catalytic subunit (COG0043; EC 4.1.1.98): PM_RS01115 (WP_005720996.1, 492 aa)
- UbiX, 3-polyprenyl-4-hydroxybenzoate decarboxylase partner subunit (COG0163; EC 2.5.1.129): PM_RS03625 (WP_005756773.1, 193 aa)
- UbiH, 2-polyprenyl-6-methoxyphenol hydroxylase (COG0654; EC 1.14.13.240): PM_RS05225 (WP_010906962.1, 391 aa), PM_RS08940 (WP_010907305.1, 401 aa), PM_RS08945 (WP_010907306.1, 389 aa)
- AarF, Probable protein kinase of UbiI (COG0661): PM_RS08755 (WP_010907289.1, 527 aa)
- UbiG, 2-polyprenyl-6-hydroxyphenol methylase (COG2227; EC 2.1.1.222): PM_RS03390 (WP_005726523.1, 286 aa), PM_RS04320 (WP_005754279.1, 242 aa)
Not found in this genome: COQ7 (COG2941), COQ4 (COG5031)

Pathway or system: Ubiquinone biosynthesis.
